# Cell wall organisation > cell wall proteins > hydroxyproline-rich glycoprotein activities > extensin activities > LRR-domain extensin

Organism: Helianthus annuus
Source: MapMan bin assignment (PLAZA 5.0)

Genes assigned to this bin (10):
- HanXRQChr12g0355651
- HanXRQChr05g0138021
- HanXRQChr09g0251691
- HanXRQChr07g0201711
- HanXRQChr01g0004111
- HanXRQChr10g0303391
- HanXRQChr06g0171441
- HanXRQChr03g0072131
- HanXRQChr03g0077861
- HanXRQChr03g0068311

Identifier: 21.4.1.3.2
Parent bin: Cell wall organisation > cell wall proteins > hydroxyproline-rich glycoprotein activities > extensin activities
